Organism: Janthinobacterium violaceinigrum. Proteins placed by automatic annotation (unreviewed entries).

Sub-pathway: menaquinol from 1,4-dihydroxy-2-naphthoate
Step 2 of 2: demethylmenaquinone methyltransferase (EC 2.1.1.163); 2-methoxy-6-polyprenyl-1,4-benzoquinol methylase (EC 2.1.1.201). Genes: ubiE (GCN75_16350, A0A6I1I5W5)
  a 2-demethylmenaquinol + S-adenosyl-L-methionine = a menaquinol + S-adenosyl-L-homocysteine + H(+) [RHEA:42640]
  a 2-methoxy-6-(all-trans-polyprenyl)benzene-1,4-diol + S-adenosyl-L-methionine = a 5-methoxy-2-methyl-3-(all-trans-polyprenyl)benzene-1,4-diol + S-adenosyl-L-homocysteine + H(+) [RHEA:28286]

Pathway: menaquinone biosynthesis (quinol/quinone metabolism) in Janthinobacterium violaceinigrum.
